A KEGG organism pathway
Organism: Latilactobacillus graminis (Prokaryotes > Bacteria > Bacilli > Latilactobacillus)
The steps and any description are KEGG's general ones. This genome's genes are matched to them by orthology.

[Reactions]
* Propanoyl phosphate <=> Propanoyl-CoA. Propanoyl-CoA + Orthophosphate <=> Propanoyl phosphate + CoA (R00921, EC 2.3.1.222, 2.3.1.8). Catalysed by phosphate acetyltransferase: pta (LG542_03190); phosphate propanoyltransferase: LG542_00670.
* 2-Oxobutanoate <=> Propanoyl-CoA. 2-Oxobutanoate + CoA <=> Propanoyl-CoA + Formate (R06987, EC 2.3.1.54). Catalysed by formate C-acetyltransferase: pflB (LG542_05030).
* Enzyme N6-(dihydrolipoyl)lysine => Enzyme N6-(lipoyl)lysine. Enzyme N6-(dihydrolipoyl)lysine + NAD+ <=> Enzyme N6-(lipoyl)lysine + NADH + H+ (R07618, EC 1.8.1.4). Catalysed by dihydrolipoyl dehydrogenase: lpdA (LG542_05555).
* Propanoate <=> Propanoyl phosphate. ATP + Propanoate <=> ADP + Propanoyl phosphate (R01353, EC 2.7.2.1). Catalysed by acetate kinase: LG542_00705, LG542_01540, LG542_08195.
* Propenoyl-CoA => Propanoyl-CoA. Propanoyl-CoA + NADP+ <=> Propenoyl-CoA + NADPH + H+ (R00919, EC 1.3.1.-). Catalysed by acrylyl-CoA reductase (NADPH): LG542_03090.
* 2-Hydroxybutanoic acid <=> 2-Oxobutanoate. 2-Hydroxybutanoic acid + NAD+ <=> 2-Oxobutanoate + NADH + H+ (R01000, EC 1.1.1.27). Catalysed by L-lactate dehydrogenase: LG542_01975.
* Glycerone phosphate => Methylglyoxal. Glycerone phosphate <=> Methylglyoxal + Orthophosphate (R01016, EC 4.2.3.3). Catalysed by methylglyoxal synthase: mgsA (LG542_03975).
* Propane-1,2-diol => Propanal. Propane-1,2-diol <=> Propanal + H2O (R02376, EC 4.2.1.28). Catalysed by propanediol dehydratase large subunit: LG542_00635; propanediol dehydratase medium subunit: LG542_00640; propanediol dehydratase small subunit: LG542_00645.
* Propanal => Propane-1-ol. Propane-1-ol + NAD+ <=> Propanal + NADH + H+ (R02377, EC 1.1.1.202). Catalysed by 1-propanol dehydrogenase: LG542_00700.
* Propanal => Propanoyl-CoA. Propanal + NAD+ + CoA <=> Propanoyl-CoA + NADH + H+ (R09097, EC 1.2.1.87). Catalysed by propionaldehyde dehydrogenase: LG542_00695.

This pathway is Propanoate metabolism - Latilactobacillus graminis.
KEGG pathway lgm00640
Class: Metabolism > Carbohydrate metabolism
